# Vancomycin resistance - Echinicola marina
KEGG pathway emai01502
Organism: Echinicola marina (Prokaryotes > Bacteria > Bacteroidota > Echinicola)
Derived from the reference map by orthology, which does not show that the pathway is active here.
Class: Human Diseases > Drug resistance: antimicrobial

Vancomycin (VCM) is a glycopeptide antibiotic agent that inhibits the synthesis of peptidolgycan in the production of bacterial cell walls. It is active in most Gram-positive bacteria and acts by binding to the D-Ala-D-Ala C-terminus of pentapeptide, thus blocking the addition of subunits to the peptidoglycan backbone. The resistance to VCM was first described among enterococci in the late 1980s in Europe. Subsequently, vancomycin-resistant enteococci (VRE) have been observed in many countries. The genes encoding resistance are carried on plasmids that can tranfer themselves from cell to cell and on tranponsons that can jump from plamids to the chromosome. Up to now, at least six resistance operon types are characterized, namely VanA, VanB, VanC, VanD, VanE and VanG. The VanA and VanB operons are detected on plasmids or in the chromosome, whereas the rest are found in the chromosome. In addition, Streptomyces, which is non-pathogenic, non-glycopeptide-producing actinomycete, also shows high-level resistance to VCM. In Streptomyces, novel genes (vanK and vanJ) are characterized with no counterparts found in the resistance clusters of pathogenic bacteria. The expression of vancomycin resistance pathway is induced by the VanS-VanR two component system, and D-Ala-D-Lac or D-Ala-D-Ser dipsipeptides are formed in place of D-Ala-D-Ala dipeptide. Thus, VCM cannot bind to pentadepsipeptide[D-Lac] or pentadepsipeptide[D-Ser]. The D-Ala-D-Lac variation shows high levels of resistance to VCM, especially in VanA type, wheras the D-Ala-D-Ser variation shows low levels of resistance. The modified pepidoglycan can interact with cross-linking enzymes (PBPs), thus cell wall is successfully formed.

## Genes
* KZP23_03645: D-alanine--D-alanine ligase [K01921; EC 6.3.2.4]
* KZP23_05070: bifunctional UDP-N-acetylmuramoyl-tripeptide:D-alanyl-D-alanine ligase/alanine racemase [K01798; EC 5.1.1.1, 6.3.2.10]
* KZP23_09665: UDP-N-acetylmuramoyl-tripeptide--D-alanyl-D-alanine ligase [K01929; EC 6.3.2.10]
* mraY (KZP23_01465): phospho-N-acetylmuramoyl-pentapeptide-transferase [K01000; EC 2.7.8.13]
* murG (KZP23_01450): undecaprenyldiphospho-muramoylpentapeptide beta-N-acetylglucosaminyltransferase [K02563; EC 2.4.1.227]
